Regulon: Pbr032962.1 targets
Species: Pyrus bretschneideri
Database: PlantRegMap
Method: promoter scan with the factor's binding motif, no further support

Genes with the motif in their promoter (540):
Pbr009641.1, Pbr035765.1, Pbr027555.2, Pbr014436.1, Pbr030798.1, Pbr024640.1, Pbr006223.1, Pbr029367.1, Pbr016179.1, Pbr000352.3, Pbr026940.1, Pbr028908.1, Pbr016398.1, Pbr033628.1, Pbr011665.1, Pbr013403.1, Pbr005419.1, Pbr025956.1, Pbr035645.1, Pbr036957.1, Pbr007319.1, Pbr008293.1, Pbr032080.1, Pbr017677.1, Pbr031121.1,
Pbr034146.1, Pbr026690.1, Pbr021832.2, Pbr034346.2, Pbr017785.1, Pbr039420.1, Pbr021226.1, Pbr039756.1, Pbr020039.1, Pbr018167.1, Pbr027292.1, Pbr030356.1, Pbr004104.1, Pbr038144.1, Pbr006579.1, Pbr006526.1, Pbr040228.1, Pbr040231.1, Pbr003859.1, Pbr035649.1, Pbr003949.1, Pbr027341.1, Pbr031875.1, Pbr031204.1, Pbr029109.1,
Pbr042808.1, Pbr003600.1, Pbr028837.1, Pbr003245.1, Pbr027282.1, Pbr023970.1, Pbr009195.1, Pbr015165.1, Pbr016415.1, Pbr020293.1, Pbr037087.2, Pbr034886.1, Pbr014628.1, Pbr019820.1, Pbr004395.1, Pbr024944.1, Pbr037493.1, Pbr022860.1, Pbr001406.1, Pbr018068.1, Pbr040504.1, Pbr013518.1, Pbr033022.1, Pbr000524.1, Pbr008682.1,
Pbr023152.1, Pbr029929.1, Pbr031698.1, Pbr032285.1, Pbr005190.1, Pbr025214.1, Pbr027422.1, Pbr032817.1, Pbr040392.1, Pbr029381.1, Pbr028331.1, Pbr029925.1, Pbr006673.1, Pbr016505.1, Pbr005889.1, Pbr030622.1, Pbr014101.1, Pbr002909.1, Pbr007777.1, Pbr029148.1, Pbr015711.1, Pbr021066.1, Pbr042903.1, Pbr004809.1, Pbr019030.1,
Pbr007170.1, Pbr015818.1, Pbr038249.1, Pbr029279.1, Pbr007235.1, Pbr036115.1, Pbr013394.1, Pbr033254.1, Pbr017659.1, Pbr032718.1, Pbr026946.1, Pbr031556.1, Pbr022894.1, Pbr030619.1, Pbr031040.1, Pbr020446.1, Pbr011341.1, Pbr004096.1, Pbr013972.1, Pbr034772.1, Pbr025429.1, Pbr003678.1, Pbr037808.1, Pbr012782.1, Pbr016304.1,
Pbr011067.1, Pbr013453.1, Pbr022875.1, Pbr022213.1, Pbr025256.1, Pbr018309.1, Pbr000881.1, Pbr020631.1, Pbr022871.1, Pbr024145.1, Pbr026515.1, Pbr017586.1, Pbr001423.1, Pbr040716.4, Pbr004914.1, Pbr029107.1, Pbr026742.1, Pbr029871.1, Pbr025136.1, Pbr036052.1, Pbr008534.1, Pbr007197.1, Pbr027511.1, Pbr012720.1, Pbr042682.1,
Pbr006056.1, Pbr039200.1, Pbr028964.1, Pbr042665.1, Pbr000015.1, Pbr023912.1, Pbr011201.1, Pbr001246.1, Pbr003780.1, Pbr002795.1, Pbr041702.1, Pbr019098.1, Pbr020965.1, Pbr041037.1, Pbr021973.1, Pbr011091.1, Pbr023337.1, Pbr033661.1, Pbr031037.1, Pbr022568.1, Pbr001828.1, Pbr026485.1, Pbr007634.1, Pbr004739.1, Pbr034750.1,
Pbr030680.1, Pbr011010.1, Pbr040018.1, Pbr037887.1, Pbr018352.1, Pbr018718.1, Pbr019280.1, Pbr025746.1, Pbr022495.1, Pbr012785.1, Pbr012125.1, Pbr042887.1, Pbr016879.1, Pbr014369.1, Pbr005412.1, Pbr013721.1, Pbr016260.1, Pbr038811.1, Pbr041637.1, Pbr040202.1, Pbr030383.1, Pbr015254.1, Pbr005205.2, Pbr007370.1, Pbr042879.1,
Pbr037184.1, Pbr041773.1, Pbr015561.1, Pbr025316.1, Pbr003155.1, Pbr002339.1, Pbr010503.2, Pbr003547.1, Pbr007301.1, Pbr009435.1, Pbr034367.1, Pbr005529.2, Pbr013975.1, Pbr024996.1, Pbr041174.1, Pbr035588.1, Pbr037199.1, Pbr015270.1, Pbr006449.1, Pbr011405.1, Pbr009520.1, Pbr007491.1, Pbr042102.1, Pbr008280.1, Pbr012379.1,
Pbr019241.1, Pbr037733.1, Pbr001063.1, Pbr018189.1, Pbr016318.1, Pbr019875.1, Pbr009558.1, Pbr041053.1, Pbr036866.1, Pbr027713.1, Pbr002110.1, Pbr036167.1, Pbr017136.1, Pbr003826.1, Pbr005820.1, Pbr034184.1, Pbr023835.1, Pbr037486.1, Pbr037774.1, Pbr037252.1, Pbr040083.1, Pbr036461.1, Pbr009467.1, Pbr032989.1, Pbr006309.1,
Pbr015891.1, Pbr041898.1, Pbr001881.1, Pbr034562.1, Pbr007356.1, Pbr001252.1, Pbr005663.1, Pbr040795.1, Pbr035903.1, Pbr042664.1, Pbr022656.1, Pbr030780.1, Pbr039801.1, Pbr021588.1, Pbr015829.1, Pbr000380.1, Pbr011754.1, Pbr029639.1, Pbr024980.1, Pbr042476.2, Pbr005268.1, Pbr015508.1, Pbr026788.1, Pbr038807.1, Pbr015068.1,
Pbr017211.1, Pbr001984.1, Pbr018834.1, Pbr002667.1, Pbr029887.1, Pbr011469.1, Pbr005389.1, Pbr001420.1, Pbr020241.1, Pbr036263.1, Pbr017257.2, Pbr014667.1, Pbr028827.1, Pbr011728.1, Pbr010088.1, Pbr006765.1, Pbr042825.1, Pbr024771.1, Pbr017987.1, Pbr006178.1, Pbr029633.1, Pbr023299.1, Pbr019862.1, Pbr034256.1, Pbr025694.1,
Pbr041356.1, Pbr014240.1, Pbr012373.1, Pbr025161.1, Pbr019011.1, Pbr009832.1, Pbr013399.1, Pbr018495.1, Pbr021120.1, Pbr025004.1, Pbr002410.1, Pbr034016.1, Pbr014969.1, Pbr019475.1, Pbr018373.1, Pbr009524.1, Pbr005754.1, Pbr008286.1, Pbr033122.1, Pbr025355.1, Pbr036120.1, Pbr007734.1, Pbr009277.2, Pbr020214.1, Pbr041512.1,
Pbr026855.1, Pbr017199.1, Pbr042483.1, Pbr005358.1, Pbr026453.1, Pbr037364.1, Pbr024455.1, Pbr020331.1, Pbr020112.1, Pbr018330.1, Pbr014807.1, Pbr032133.1, Pbr015190.1, Pbr019510.1, Pbr014194.1, Pbr012462.1, Pbr034425.1, Pbr014823.1, Pbr030422.1, Pbr017964.1, Pbr026835.1, Pbr014892.1, Pbr018232.1, Pbr042282.1, Pbr042390.1,
Pbr027857.1, Pbr007116.1, Pbr034293.1, Pbr038362.1, Pbr015543.1, Pbr030493.1, Pbr029574.1, Pbr042280.1, Pbr000286.1, Pbr016354.1, Pbr041140.1, Pbr007403.1, Pbr029358.1, Pbr020043.1, Pbr020182.1, Pbr022919.1, Pbr029701.1, Pbr016469.1, Pbr013045.1, Pbr019989.1, Pbr001320.1, Pbr008797.1, Pbr040740.1, Pbr024702.2, Pbr006654.1,
Pbr004922.1, Pbr013807.1, Pbr029451.1, Pbr025867.1, Pbr016407.1, Pbr015256.1, Pbr020581.1, Pbr017986.1, Pbr034027.1, Pbr041479.1, Pbr041752.1, Pbr000823.1, Pbr000911.1, Pbr030748.1, Pbr029705.1, Pbr037802.1, Pbr026975.1, Pbr037695.1, Pbr005046.1, Pbr036220.1, Pbr015237.1, Pbr016482.1, Pbr016209.1, Pbr003130.1, Pbr040115.1,
Pbr040577.1, Pbr003697.1, Pbr003388.1, Pbr014834.1, Pbr028502.1, Pbr013076.1, Pbr026864.1, Pbr020564.1, Pbr021781.1, Pbr011378.1, Pbr003976.1, Pbr034197.1, Pbr032347.1, Pbr036775.1, Pbr000868.1, Pbr038579.1, Pbr027777.2, Pbr032169.1, Pbr038981.1, Pbr039731.1, Pbr039307.2, Pbr011408.1, Pbr028990.2, Pbr022171.1, Pbr007627.1,
Pbr024232.2, Pbr034233.1, Pbr006720.1, Pbr017700.1, Pbr031283.1, Pbr035941.2, Pbr015937.1, Pbr001735.1, Pbr007273.2, Pbr036795.1, Pbr020174.1, Pbr006782.1, Pbr017994.1, Pbr040189.1, Pbr035191.1, Pbr023354.1, Pbr038289.1, Pbr013679.1, Pbr007147.1, Pbr011657.1, Pbr041574.1, Pbr026741.1, Pbr025241.1, Pbr000007.1, Pbr012564.1,
Pbr031027.1, Pbr037512.1, Pbr016144.1, Pbr015490.1, Pbr034630.1, Pbr007602.1, Pbr031857.1, Pbr002357.1, Pbr022201.1, Pbr024415.1, Pbr020007.1, Pbr008793.1, Pbr007369.1, Pbr033308.1, Pbr004166.1, Pbr025198.1, Pbr008868.1, Pbr025738.1, Pbr013662.1, Pbr030041.1, Pbr015749.1, Pbr012553.1, Pbr028012.1, Pbr002121.1, Pbr031491.1,
Pbr006878.1, Pbr037752.1, Pbr013317.1, Pbr040022.1, Pbr025669.1, Pbr032766.2, Pbr015902.1, Pbr016416.2, Pbr034826.1, Pbr035618.1, Pbr009738.1, Pbr029723.1, Pbr004445.1, Pbr004924.1, Pbr019222.1, Pbr000976.1, Pbr012735.1, Pbr039529.1, Pbr004890.1, Pbr015091.1, Pbr014441.1, Pbr022530.1, Pbr030173.1, Pbr027218.1, Pbr002319.1,
Pbr039765.1, Pbr024917.1, Pbr025283.1, Pbr003452.1, Pbr024913.1, Pbr000931.1, Pbr015993.1, Pbr020357.1, Pbr011777.1, Pbr003086.1, Pbr023412.1, Pbr002135.1, Pbr037885.1, Pbr028751.1, Pbr001194.1, Pbr009942.1, Pbr038266.1, Pbr013992.1, Pbr016224.1, Pbr016813.1, Pbr012494.1, Pbr022029.1, Pbr006689.1, Pbr041561.1, Pbr009902.1,
Pbr017193.1, Pbr036219.1, Pbr027731.1, Pbr020057.1, Pbr039748.1, Pbr042230.1, Pbr028939.1, Pbr000431.1, Pbr020855.1, Pbr032433.1, Pbr009419.1, Pbr003975.1, Pbr033640.1, Pbr022236.1, Pbr009377.1
